Pathway: Human T-cell leukemia virus 1 infection - Nyctereutes procyonoides (raccoon dog)
KEGG pathway npo05166
Organism: Nyctereutes procyonoides (raccoon dog) (Eukaryotes > Animals > Mammals > Carnivora)
Genes are placed on KEGG's reference pathway by orthology. The organism may not use every step.
Class: Human Diseases > Infectious disease: viral

Human T-cell leukemia virus type 1 (HTLV-1) is a pathogenic retrovirus that is associated with adult T-cell leukemia/lymphoma (ATL). It is also strongly implicated in non-neoplastic chronic inflammatory diseases such as HTLV-1-associated myelopathy/tropical spastic paraparesis (HAM/TSP). Expression of Tax, a viral regulatory protein is critical to the pathogenesis. Tax is a transcriptional co-factor that interfere several signaling pathways related to anti-apoptosis or cell proliferation. The modulation of the signaling by Tax involve its binding to transcription factors like CREB/ATF, NF-kappa B, and SRF.

Interactions and regulation (reference wiring, genes placed by orthology):
- MYC induces expression of CCND2.
- ITGAL/ITGB2 binds ICAM1.
- ICAM1 activates HRAS/KRAS/NRAS.
- HRAS/KRAS/NRAS activates MAP2K1/MAP2K2.
- MAP2K1/MAP2K2 activates MAPK1/MAPK3/129502349 [ERK].
- ICAM1 binds ITGAL/ITGB2.
- CALR indirectly activates Calcium cation.
- Calcium cation activates PPP3CB group (PPP3CB, PPP3CA, PPP3CC, PPP3R2, PPP3R1).
- PPP3CB group activates NFATC1 group (NFATC1, NFATC2, NFATC3, NFATC4, 129514485 [NFATC1]) by dephosphorylation.
- NFATC1 group induces expression of IL2.
- CANX indirectly activates Calcium cation.
- IL2RB/IL2RG activates JAK1/JAK3.
- JAK1/JAK3 activates STAT5A/129508314 [STAT5B] by phosphorylation.
- STAT5A/129508314 [STAT5B] induces expression of IL2.
- B2M binds 129499223 [MHC1] group (129499223 [MHC1], 129512639 [MHC1], 129512971 [MHC1], 129513138 [MHC1], 129513147 [MHC1]).
- FDPS indirectly activates HRAS/KRAS/NRAS.
- CDKN2B inhibits the complex of CDK4 + CCND1/CCND2/CCND3.
- The complex of CDK4 + CCND1/CCND2/CCND3 phosphorylates RB1.
- RB1 dissociates from E2F1/E2F2/E2F3.
- MAD1L1 activates the complex of BUB1B + BUB3.
- BUB1B inhibits JUN.
- JUN induces expression of MMP7.
- ANAPC1 group (ANAPC1, ANAPC2, CDC27, ANAPC4, ANAPC5, CDC16, ANAPC7, CDC23, ANAPC10, ANAPC11, CDC26, ANAPC13, ANAPC15, ANAPC16, 129498931 [APC13]) inhibits PTTG1/129508162 [PTTG] and CCNB2 by ubiquitination.
- PTTG1/129508162 [PTTG] inhibits ESPL1.
- ATM/ATR activates CHEK1/CHEK2 by phosphorylation.
- CHEK1/CHEK2 activates TP53 by phosphorylation.
- TP53 induces expression of CDKN1A.
- CDKN1A inhibits the complex of CCNA2 group (CCNA2, CCNA1, CCNE2, CCNE1, 129497562 [CCNE]) + CDK2.
- The complex of CCNA2 group + CDK2 phosphorylates RB1.
- 129495075 [CDKN2A] inhibits the complex of CDK4 + CCND1/CCND2/CCND3.
- TNF activates TNFRSF1A.
- TNFRSF1A indirectly activates MAP3K1 and MAP3K3.
- MAP3K3 activates the complex of IKBKB + IKBKG + CHUK by phosphorylation.
- The complex of IKBKB + IKBKG + CHUK phosphorylates NFKBIA.
- NFKBIA dissociates from NFKB1/RELA.
- NFKB1/RELA induces expression of IL2, IL2RA, IL15RA, IL6, CSF2, LTA, BCL2L1 and XIAP.
- MAP3K1 activates MAP2K4 by phosphorylation.
- MAP2K4 activates MAPK9/MAPK10/MAPK8 by phosphorylation.
- MAPK9/MAPK10/MAPK8 activates JUN by phosphorylation.
- IL1R1/IL1R2 indirectly activates MAP3K3.
- 129514977 [TRAV] indirectly activates MAP3K3.
- PIK3R1 group (PIK3R1, PIK3R3, PIK3R2, PIK3CD, PIK3CA, PIK3CB) activates Phosphatidylinositol-3,4,5-trisphosphate.
- Phosphatidylinositol-3,4,5-trisphosphate activates AKT1 group (AKT1, AKT2, AKT3, 129514778 [AKT], 129517633 [AKT]).
- AKT1 group indirectly activates JUN and the complex of IKBKB + IKBKG + CHUK.
- DLG1 activates PTEN.
- PTEN inhibits Phosphatidylinositol-3,4,5-trisphosphate.
- 129497002 [CD3D]/129497000 [CD3E]/129497001 [CD3G] indirectly activates MAP3K3.
- LTBR indirectly activates MAP3K14.
- MAP3K14 activates CHUK by phosphorylation.
- CHUK activates RELB/NFKB2.
- RELB/NFKB2 induces expression of IL2, IL2RA, IL15RA, IL6, CSF2, LTA, BCL2L1 and XIAP.
- CD40 indirectly activates MAP3K14.
- TNFRSF13C indirectly activates MAP3K14.
- IKBKG activates CHUK.
- TGFB1/TGFB2/TGFB3 activates TGFBR1/TGFBR2.
- TGFBR1/TGFBR2 activates SMAD2/SMAD3 by phosphorylation.
- ADCY2 group (ADCY2, ADCY3, ADCY4, ADCY5, ADCY6, ADCY7, ADCY8, ADCY9, 129515724 [ADCY1], 129516202 [ADCY1]) activates 3',5'-Cyclic AMP.
- 3',5'-Cyclic AMP activates PRKACB/PRKACA.
- PRKACB/PRKACA activates CREB1 group (CREB1, CREB3, CREB3L1, CREB3L4, CREB3L2, CREB3L3, ATF2, ATF4, CREB5, ATF6B, 129518269 [CREB1]) by phosphorylation.
- CREB1 group induces expression of CCND1.
- NFYB/129503857 [NFYB] induces expression of 129512314 [MHC2] group (129512314 [MHC2], 129512546 [MHC2], 129512547 [MHC2], 129512797 [MHC2], 129512799 [MHC2], 129513026 [MHC2], 129513027 [MHC2], 129513028 [MHC2], 129513030 [MHC2]).
- The complex of SRF + ELK4 group (ELK4, ELK1, SPI1, ETS1, ETS2) induces expression of FOS, EGR1, FOSL1 and EGR2.
- TCF3 induces expression of POLB, LCK, BAX and CDKN2C.
- MYC induces expression of TERT.

Genes:
- FDPS (129509059): farnesyl pyrophosphate synthase isoform X1 [K00787; EC 2.5.1.1, 2.5.1.10]
- PIK3CD (129496789): phosphatidylinositol 4,5-bisphosphate 3-kinase catalytic subunit delta isoform isoform X1 [K00922; EC 2.7.1.153]
- PIK3CA (129498637): phosphatidylinositol 4,5-bisphosphate 3-kinase catalytic subunit alpha isoform [K00922; EC 2.7.1.153]
- PIK3CB (129507069): phosphatidylinositol 4,5-bisphosphate 3-kinase catalytic subunit beta isoform [K00922; EC 2.7.1.153]
- PTEN (129507556): phosphatidylinositol 3,4,5-trisphosphate 3-phosphatase and dual-specificity protein phosphatase PTEN [K01110; EC 3.1.3.16, 3.1.3.48, 3.1.3.67]
- MMP7 (129496620): matrix metalloproteinase-7 (matrilysin, uterine) [K01397; EC 3.4.24.23]
- CDK4 (129511485): cyclin-dependent kinase 4 [K02089; EC 2.7.11.22]
- BAX (129501028): apoptosis regulator BAX isoform X1 [K02159]
- BUB3 (129493850): cell cycle arrest protein BUB3 [K02180]
- CDK2 (129511299): cyclin-dependent kinase 2 isoform X1 [K02206; EC 2.7.11.22]
- CHEK1 (129497889): serine/threonine-protein kinase Chk1 isoform X1 [K02216; EC 2.7.11.1]
- POLB (129516045): DNA polymerase beta [K02330; EC 2.7.7.7, 4.2.99.-]
- ESPL1 (129517362): separase [K02365; EC 3.4.22.49]
- NFKB1 (129521190): nuclear factor NF-kappa-B p105 subunit isoform X1 [K02580]
- PIK3R1 (129513452): phosphatidylinositol 3-kinase regulatory subunit alpha isoform X1 [K02649]
- PIK3R3 (129520803): phosphatidylinositol 3-kinase regulatory subunit gamma isoform X1 [K02649]
- PIK3R2 (129522073): phosphatidylinositol 3-kinase regulatory subunit beta [K02649]
- ETS1 (129497565): C-ets-1 [K02678]
- HRAS (129494224): GTPase HRas isoform X1 [K02833]
- TBPL2 (129495995): transcription initiation factor TFIID TATA-box-binding protein [K03120]
- TBPL1 (129509262): transcription initiation factor TFIID TATA-box-binding protein [K03120]
- TBP (129513039): transcription initiation factor TFIID TATA-box-binding protein [K03120]
- TNF (129512779): tumor necrosis factor [K03156]
- TNFRSF1A (129503428): tumor necrosis factor receptor superfamily member 1A isoform X1 [K03158]
- LTBR (129503414): tumor necrosis factor receptor superfamily member 3 [K03159]
- CD40 (129521609): tumor necrosis factor receptor superfamily member 5 isoform X1 [K03160]
- ANAPC1 (129511032): anaphase-promoting complex subunit 1 isoform X1 [K03348]
- ANAPC2 (129505692): anaphase-promoting complex subunit 2 [K03349]
- CDC27 (129511923): cell division cycle protein 27 homolog isoform X1 [K03350]
- ANAPC4 (129510588): LOW QUALITY PROTEIN: anaphase-promoting complex subunit 4 [K03351]
- ANAPC5 (129507972): anaphase-promoting complex subunit 5 isoform X1 [K03352]
- CDC16 (129516407): cell division cycle protein 16 homolog isoform X1 [K03353]
- ANAPC7 (129508025): anaphase-promoting complex subunit 7 isoform X1 [K03354]
- CDC23 (129494691): cell division cycle protein 23 homolog [K03355]
- ANAPC10 (129517000): anaphase-promoting complex subunit 10 isoform X1 [K03357]
- ANAPC11 (129515808): anaphase-promoting complex subunit 11 [K03358]
- CDC26 (129494844): anaphase-promoting complex subunit CDC26 [K03359]
- CDC20 (129520864): cell division cycle protein 20 homolog [K03363]
- PRKACB (129519960): cAMP-dependent protein kinase catalytic subunit beta isoform X1 [K04345; EC 2.7.11.11]
- PRKACA (129521768): cAMP-dependent protein kinase catalytic subunit alpha isoform X1 [K04345; EC 2.7.11.11]
- PPP3CB (129509604): serine/threonine-protein phosphatase 2B catalytic subunit beta isoform isoform X1 [K04348; EC 3.1.3.16]
- PPP3CA (129521210): protein phosphatase 3 catalytic subunit alpha isoform X1 [K04348; EC 3.1.3.16]
- PPP3CC (129523448): serine/threonine-protein phosphatase 2B catalytic subunit gamma isoform isoform X1 [K04348; EC 3.1.3.16]
- MAP2K1 (129506345): dual specificity mitogen-activated protein kinase kinase 1 [K04368; EC 2.7.12.2]
- MAP2K2 (129522322): dual specificity mitogen-activated protein kinase kinase 2 [K04369; EC 2.7.12.2]
- 129502349: mitogen-activated protein kinase 1/3 [K04371; EC 2.7.11.24]
- MAPK1 (129507918): mitogen-activated protein kinase 1 [K04371; EC 2.7.11.24]
- MAPK3 (129519082): mitogen-activated protein kinase 3 [K04371; EC 2.7.11.24]
- ATF4 (129511576): cyclic AMP-dependent transcription factor ATF-4 [K04374]
- ELK1 (129518389): ETS domain-containing protein Elk-1 [K04375]
- ELK4 (129515230): ETS domain-containing protein Elk-4 [K04376]
- MYC (129502657): myc proto-oncogene protein [K04377]
- SRF (129512985): serum response factor [K04378]
- FOS (129496401): protein c-Fos [K04379]
- IL1R1 (129511738): interleukin-1 receptor type 1 isoform X1 [K04386]
- IL1R2 (129511797): interleukin-1 receptor type 2 isoform X1 [K04387]
- TGFBR2 (129507207): TGF-beta receptor type-2 [K04388; EC 2.7.11.30]
- MAP3K1 (129513743): mitogen-activated protein kinase kinase kinase 1 isoform X1 [K04416; EC 2.7.11.25]
- MAP3K3 (129511556): mitogen-activated protein kinase kinase kinase 3 isoform X1 [K04421; EC 2.7.11.25]
- MAP2K4 (129497178): dual specificity mitogen-activated protein kinase kinase 4 isoform X1 [K04430; EC 2.7.12.2]
- MAPK9 (129494670): mitogen-activated protein kinase 9 isoform X1 [K04440; EC 2.7.11.24]
- MAPK10 (129501796): mitogen-activated protein kinase 10 isoform X1 [K04440; EC 2.7.11.24]
- MAPK8 (129522825): mitogen-activated protein kinase 8 isoform X1 [K04440; EC 2.7.11.24]
- NFATC1 (129495445): nuclear factor of activated T-cells, cytoplasmic 1 isoform X1 [K04446]
- 129514485: nuclear factor of activated T-cells, cytoplasmic 1 [K04446]
- JUN (129497811): transcription factor Jun [K04448]
- ATF2 (129498595): cyclic AMP-dependent transcription factor ATF-2 isoform X1 [K04450]
- TP53 (129497070): cellular tumor antigen p53 isoform X1 [K04451]
- AKT1 (129495892): RAC-alpha serine/threonine-protein kinase [K04456; EC 2.7.11.1]
- AKT2 (129499851): RAC-beta serine/threonine-protein kinase isoform X1 [K04456; EC 2.7.11.1]
- AKT3 (129508823): RAC-gamma serine/threonine-protein kinase [K04456; EC 2.7.11.1]
- 129514778: RAC serine/threonine-protein kinase [K04456; EC 2.7.11.1]
- 129517633: RAC serine/threonine-protein kinase [K04456; EC 2.7.11.1]
- MAP3K14 (129512996): mitogen-activated protein kinase kinase kinase 14 isoform X1 [K04466; EC 2.7.11.25]
- CHUK (129493669): inhibitor of nuclear factor kappa-B kinase subunit alpha isoform X1 [K04467; EC 2.7.11.10]
- NFKB2 (129493939): nuclear factor NF-kappa-B p100 subunit isoform X1 [K04469]
- EP300 (129511409): histone acetyltransferase p300 isoform X1 [K04498; EC 2.3.1.48]
- CREBBP (129520280): CREB-binding protein isoform X1 [K04498; EC 2.3.1.48]
- SMAD2 (129508622): mothers against decapentaplegic homolog 2 isoform X1 [K04500]
- 129495555: mothers against decapentaplegic homolog 4 [K04501]
- 129514601: mothers against decapentaplegic homolog 4 [K04501]
- FOSL1 (129503227): fos-like antigen 1 [K04502]
- CCND1 (129502968): G1/S-specific cyclin-D1 [K04503]
- BCL2L1 (129496481): bcl-2-like protein 1 [K04570]
- TGFBR1 (129495112): TGF-beta receptor type-1 isoform X1 [K04674; EC 2.7.11.30]
- CDKN2B (129495074): cyclin-dependent kinase 4 inhibitor B [K04685]
- XIAP (129517703): E3 ubiquitin-protein ligase XIAP [K04725; EC 2.3.2.27]
- ATM (129496600): serine-protein kinase ATM isoform X1 [K04728; EC 2.7.11.1]
- NFKBIA (129499457): NF-kappa-B inhibitor alpha [K04734]
- RELA (129503049): transcription factor p65 isoform X1 [K04735]
- IL2RA (129514118): interleukin-2 receptor subunit alpha [K05068]
- IL2RB (129511760): interleukin-2 receptor subunit beta isoform X1 [K05069]
- IL2RG (129518467): cytokine receptor common subunit gamma isoform X1 [K05070]
- IL15RA (129513360): interleukin-15 receptor subunit alpha isoform X1 [K05074]
- TNFRSF13C (129512021): tumor necrosis factor receptor superfamily member 13C [K05151]
- IL6 (129502880): interleukin-6 [K05405]
- CSF2 (129495169): granulocyte-macrophage colony-stimulating factor [K05427]
- IL2 (129504325): LOW QUALITY PROTEIN: interleukin-2 [K05429]
- LTA (129512469): lymphotoxin-alpha [K05468]
- ITGAL (129520158): integrin alpha-L isoform X1 [K05718]
- TSPO (129511363): translocator protein [K05770]
- TSPO2 (129512347): translocator protein [K05770]
- LCK (129513760): tyrosine-protein kinase Lck [K05856; EC 2.7.10.2]
- VDAC1 (129495115): voltage-dependent anion-selective channel protein 1 [K05862]
- SLC25A4 (129503580): ADP/ATP translocase 1 [K05863]
- SLC25A31 (129504390): ADP/ATP translocase 4 [K05863]
- SLC25A5 (129517475): ADP/ATP translocase 2 [K05863]
- SLC25A6 (129518875): ADP/ATP translocase 3 [K05863]
- 129518269: cyclic AMP-responsive element-binding protein 1-like [K05870]
- CREB1 (129522997): cyclic AMP-responsive element-binding protein 1 isoform X1 [K05870]
- KAT2B (129507000): histone acetyltransferase [K06062; EC 2.3.1.48]
- KAT2A (129511414): histone acetyltransferase [K06062; EC 2.3.1.48]
- PPP3R2 (129495049): calcineurin subunit B type 2 [K06268]
- PPP3R1 (129511439): calcineurin subunit B type 1 [K06268]
- TLN1 (129494797): talin [K06271]
- TLN2 (129506203): talin [K06271]
- 129497002: T-cell surface glycoprotein CD3 delta chain [K06450]
- 129497000: T-cell surface glycoprotein CD3 epsilon chain isoform X1 [K06451]
- 129497001: T-cell surface glycoprotein CD3 gamma chain [K06452]
- CD4 (129503501): T-cell surface glycoprotein CD4 [K06454]
- ITGB2 (129502247): integrin beta-2 [K06464]
- ICAM1 (129522410): intercellular adhesion molecule 1 [K06490]
- RB1 (129516428): retinoblastoma-associated protein isoform X1 [K06618]
- E2F3 (129507839): transcription factor E2F3 isoform X1 [K06620]
- 129495075: cyclin-dependent kinase inhibitor 2A-like isoform X1 [K06621]
- CDKN2C (129520495): cyclin-dependent kinase 4 inhibitor C [K06622]
- CDKN1A (129512989): cyclin-dependent kinase inhibitor 1 [K06625]
- CCNE2 (129495669): G1/S-specific cyclin-E2 [K06626]
- 129497562: G1/S-specific cyclin-E1 [K06626]
- CCNE1 (129501012): G1/S-specific cyclin-E1 [K06626]
- CCNA2 (129504315): cyclin-A2 [K06627]
- CCNA1 (129504591): cyclin-A1 [K06627]
- 129508162: securin [K06635]
- PTTG1 (129509335): securin [K06635]
- BUB1B (129504264): mitotic checkpoint serine/threonine-protein kinase BUB1 beta [K06637; EC 2.7.11.1]
- ATR (129507041): serine/threonine-protein kinase ATR isoform X1 [K06640; EC 2.7.11.1]
- CHEK2 (129507791): serine/threonine-protein kinase Chk2 [K06641; EC 2.7.11.1]
- MAD1L1 (129519505): mitotic spindle assembly checkpoint protein MAD1 [K06679]
- NRP1 (129499048): neuropilin-1 isoform X1 [K06724]
- 129499223: class I histocompatibility antigen, Gogo-OKO alpha chain-like isoform X1 [K06751]
- 129512639: DLA class I histocompatibility antigen, A9/A9 alpha chain [K06751]
- 129512971: DLA class I histocompatibility antigen, A9/A9 alpha chain-like isoform X1 [K06751]
- 129513138: DLA class I histocompatibility antigen, A9/A9 alpha chain-like [K06751]
- 129513147: DLA class I histocompatibility antigen, A9/A9 alpha chain-like [K06751]
- 129512314: HLA class II histocompatibility antigen, DO beta chain [K06752]
- 129512546: HLA class II histocompatibility antigen, DM alpha chain isoform X1 [K06752]
- 129512547: HLA class II histocompatibility antigen, DM beta chain [K06752]
- 129512797: HLA class II histocompatibility antigen, DO alpha chain [K06752]
- 129512799: LOW QUALITY PROTEIN: RLA class II histocompatibility antigen, DP alpha-1 chain [K06752]
- 129513026: DLA class II histocompatibility antigen, DR-1 beta chain [K06752]
- 129513027: HLA class II histocompatibility antigen, DQ beta 1 chain-like [K06752]
- 129513028: SLA class II histocompatibility antigen, DQ haplotype D alpha chain-like [K06752]
- 129513030: HLA class II histocompatibility antigen, DR alpha chain [K06752]
- IKBKB (129515857): inhibitor of nuclear factor kappa-B kinase subunit beta isoform X1 [K07209; EC 2.7.11.10]
- IKBKG (129517602): NF-kappa-B essential modulator isoform X1 [K07210]
- SLC2A1 (129520456): solute carrier family 2, facilitated glucose transporter member 1 [K07299]
- KRAS (129505561): GTPase KRas isoform X1 [K07827]
- NRAS (129501466): GTPase NRas [K07828]
- 129506231: GTP-binding nuclear protein Ran [K07936]
- RAN (129508396): GTP-binding nuclear protein Ran [K07936]
- 129515724: adenylate cyclase 1 [K08041; EC 4.6.1.1]
- 129516202: adenylate cyclase 1 [K08041; EC 4.6.1.1]
- ADCY2 (129498939): adenylate cyclase type 2 [K08042; EC 4.6.1.1]
- ADCY3 (129510932): adenylate cyclase type 3 [K08043; EC 4.6.1.1]
- ADCY4 (129499511): adenylate cyclase type 4 isoform X1 [K08044; EC 4.6.1.1]
- ADCY5 (129503910): adenylate cyclase type 5 [K08045; EC 4.6.1.1]
- ADCY6 (129517234): adenylate cyclase type 6 isoform X1 [K08046; EC 4.6.1.1]
- ADCY7 (129513386): adenylate cyclase type 7 isoform X1 [K08047; EC 4.6.1.1]
- ADCY8 (129502672): adenylate cyclase type 8 [K08048; EC 4.6.1.1]
- ADCY9 (129519450): adenylate cyclase type 9 [K08049; EC 4.6.1.1]
- CANX (129494962): calnexin [K08054]
- B2M (129504074): beta-2-microglobulin [K08055]
- CALR (129522085): calreticulin [K08057]
- 129503857: nuclear transcription Y subunit beta [K08065]
- NFYB (129516971): nuclear transcription Y subunit beta [K08065]
- TRRAP (129519186): transformation/transcription domain-associated protein [K08874]
- CREB5 (129502771): cyclic AMP-responsive element-binding protein 5 isoform X1 [K09047]
- CREB3 (129494799): cyclic AMP-responsive element-binding protein 3 isoform X1 [K09048]
- CREB3L1 (129503105): cyclic AMP-responsive element-binding protein 3-like protein 1 [K09048]
- CREB3L4 (129508719): cyclic AMP-responsive element-binding protein 3-like protein 4 isoform X1 [K09048]
- CREB3L2 (129515926): cyclic AMP-responsive element-binding protein 3-like protein 2 [K09048]
- CREB3L3 (129522278): cyclic AMP-responsive element-binding protein 3-like protein 3 [K09048]
- ATF6B (129513003): cyclic AMP-dependent transcription factor ATF-6 beta isoform X1 [K09049]
- TCF3 (129521636): transcription factor E2-alpha [K09063]
- EGR1 (129495267): early growth response protein 1 [K09203]
- RELB (129500525): transcription factor RelB [K09253]
- MSX2 (129509960): homeobox protein MSX [K09341]
- MSX1 (129510344): homeobox protein MSX [K09341]
- E2F2 (129514246): transcription factor E2F2 [K09389]
- SPI1 (129503173): transcription factor PU.1 isoform X1 [K09438]
- CCND2 (129503406): G1/S-specific cyclin-D2 [K10151]
- CCND3 (129512587): G1/S-specific cyclin-D3 isoform X1 [K10152]
- 129514977: T cell receptor alpha chain V region [K10784]
- TERT (129498630): LOW QUALITY PROTEIN: telomerase reverse transcriptase [K11126; EC 2.7.7.49]
- JAK1 (129497055): tyrosine-protein kinase JAK1 [K11217; EC 2.7.10.2]
- JAK3 (129521365): tyrosine-protein kinase JAK3 isoform X1 [K11218; EC 2.7.10.2]
- STAT5A (129513286): signal transducer and activator of transcription 5A [K11223]
- 129508314: signal transducer and activator of transcription 5B isoform X1 [K11224]
- KAT5 (129503101): histone acetyltransferase HTATIP [K11304; EC 2.3.1.48]
- DLG1 (129503650): disks large homolog 1 isoform X1 [K12076]
- 129498931: anaphase-promoting complex subunit 13-like [K12456]
- ANAPC13 (129507013): anaphase-promoting complex subunit 13 [K12456]
- EGR2 (129499229): early growth response protein 2 [K12496]
- TGFB1 (129500810): transforming growth factor beta-1 proprotein isoform X1 [K13375]
- TGFB2 (129515208): transforming growth factor beta-2 proprotein isoform X1 [K13376]
- TGFB3 (129496088): transforming growth factor beta-3 proprotein [K13377]
- XPO1 (129511477): exportin-1 [K14290]
- VDAC2 (129509516): LOW QUALITY PROTEIN: voltage-dependent anion-selective channel protein 2 [K15040]
- VDAC3 (129516170): voltage-dependent anion-selective channel protein 3 [K15041]
- RANBP3 (129521372): Ran-binding protein 3 [K15304]
- VAC14 (129497272): vacuole morphology and inheritance protein 14 [K15305]
- RANBP1 (129508418): Ran-binding protein 1 [K15306]
- ZFP36 (129500291): tristetraprolin [K15308]
- CRTC1 (129521753): CREB-regulated transcription coactivator 1 isoform X1 [K15309]
- CRTC2 (129509089): CREB-regulated transcription coactivator 2 isoform X1 [K16333]
- CRTC3 (129510168): CREB-regulated transcription coactivator 3 [K16334]
- NFATC2 (129496345): nuclear factor of activated T-cells, cytoplasmic 2 isoform X1 [K17332]
- NFATC3 (129497947): nuclear factor of activated T-cells, cytoplasmic 3 isoform X1 [K17333]
- NFATC4 (129499558): nuclear factor of activated T-cells, cytoplasmic 4 [K17334]
- E2F1 (129496621): transcription factor E2F1 [K17454]
- CCNB2 (129506320): G2/mitotic-specific cyclin-B2 isoform X1 [K21770]
- ETS2 (129502062): C-ets-2 [K21932]
- SMAD3 (129506293): mothers against decapentaplegic homolog 3 isoform X1 [K23605]
- ANAPC15 (129506683): anaphase-promoting complex subunit 15 isoform X1 [K25228]
- ANAPC16 (129509447): anaphase-promoting complex subunit 16 isoform X1 [K25229]
